A KEGG organism pathway
Organism: Lactobacillus iners (Prokaryotes > Bacteria > Bacilli > Lactobacillus)
Projected from a reference pathway through KEGG orthologs, so not all of it need apply to this organism.

[Reaction sequence 1 (genes listed for only part of it)]
1) CO2 + D-Ribulose 1,5-bisphosphate => 3-Phospho-D-glycerate. Reaction R00024. No gene is listed for this step.
2) 3-Phospho-D-glycerate => 3-Phospho-D-glyceroyl phosphate. ATP + 3-Phospho-D-glycerate <=> ADP + 3-Phospho-D-glyceroyl phosphate (R01512, EC 2.7.2.3). Catalysed by phosphoglycerate kinase: GYK47_00285.
3) 3-Phospho-D-glyceroyl phosphate => D-Glyceraldehyde 3-phosphate. D-Glyceraldehyde 3-phosphate + Orthophosphate + NAD+ <=> 3-Phospho-D-glyceroyl phosphate + NADH + H+ (R01061, EC 1.2.1.12). Catalysed by glyceraldehyde 3-phosphate dehydrogenase (phosphorylating): gap (GYK47_00280).
4) D-Glyceraldehyde 3-phosphate <=> Glycerone phosphate (R01015, EC 5.3.1.1). Catalysed by triosephosphate isomerase (TIM): GYK47_00290.
5) D-Glyceraldehyde 3-phosphate + Glycerone phosphate => D-Fructose 1,6-bisphosphate. D-Fructose 1,6-bisphosphate <=> Glycerone phosphate + D-Glyceraldehyde 3-phosphate (R01068, EC 4.1.2.13). Catalysed by fructose-bisphosphate aldolase, class II: fba (GYK47_04315).
6) D-Fructose 1,6-bisphosphate => D-Fructose 6-phosphate. Reaction R00762. No gene is listed for this step.
7) D-Fructose 6-phosphate + D-Glyceraldehyde 3-phosphate => D-Erythrose 4-phosphate + D-Xylulose 5-phosphate. Reaction R01067. No gene is listed for this step.
8) D-Erythrose 4-phosphate + Glycerone phosphate => Sedoheptulose 1,7-bisphosphate. Sedoheptulose 1,7-bisphosphate <=> Glycerone phosphate + D-Erythrose 4-phosphate (R01829, EC 4.1.2.13). Catalysed by fructose-bisphosphate aldolase, class II: fba.
9) From the product of step 7: D-Erythrose 4-phosphate + D-Fructose 6-phosphate => Sedoheptulose 7-phosphate + D-Glyceraldehyde 3-phosphate. Reaction R08575. No gene is listed for this step.
10) From the product of step 8: Sedoheptulose 1,7-bisphosphate => Sedoheptulose 7-phosphate. Reaction R01845. No gene is listed for this step.
11) Sedoheptulose 7-phosphate + D-Glyceraldehyde 3-phosphate => D-Ribose 5-phosphate + D-Xylulose 5-phosphate. Reaction R01641. No gene is listed for this step.
12) D-Ribose 5-phosphate <=> D-Ribulose 5-phosphate (R01056, EC 5.3.1.6). Catalysed by ribose 5-phosphate isomerase A: rpiA (GYK47_01285).
13) From the product of step 11: D-Xylulose 5-phosphate => D-Ribulose 5-phosphate. D-Ribulose 5-phosphate <=> D-Xylulose 5-phosphate (R01529, EC 5.1.3.1). Catalysed by ribulose-phosphate 3-epimerase: rpe (GYK47_01195).
14) D-Ribulose 5-phosphate => D-Ribulose 1,5-bisphosphate. Reaction R01523. No gene is listed for this step.

The pathway described above: Carbon fixation in photosynthetic organisms - Lactobacillus iners
KEGG pathway lid00710
Class: Metabolism > Energy metabolism
